Trehalose biosynthesis in Zea mays

Class: Glycan biosynthesis. Proteins placed by automatic annotation (unreviewed entries).

Member: trehalose-phosphatase (EC 3.1.3.12). Genes: B4F870, B4FL98, B4FP60, B4FPT4, B4FST3, B4FVF6, B4FZT8, B6STK8, B6SUJ8, C0HFD3, C0HHB8, C4IZC3, C4JBT8, SRA (Q1W5S7), LOC103647672 (A0A1D6EVQ9), LOC103647869 (A0A1D6F221), LOC103632655 (A0A1D6I3A6), LOC100275460 (A0A1D6KPR3), LOC107546758 (A0A804MN02), LOC100381600 (A0A804NXQ8), Zm00001eb194910 (A0A804NY24), LOC100216724 (A0A804PKL8), LOC677667 (A0A804QEW2), LOC732774 (A0A804QGY9), LOC100285860 (A0A804R307), LOC103627752 (A0A804U997)
  alpha,alpha-trehalose 6-phosphate + H2O = alpha,alpha-trehalose + phosphate [RHEA:23420]
Other members. Genes: LOC100381600 (A0A804NXQ7), LOC100216724 (A0A804PKQ3), LOC677667 (A0A804QG60), LOC732774 (A0A804QGQ6), LOC100272656 (A0A804R1N5), LOC100285860 (A0A804R3W1)
